One subsystem of EMBL GEMs Mesorhizobium plurifarium, a genome-scale metabolic model of Mesorhizobium plurifarium: 4 reactions and 6 genes.
The model file names no subsystems; reactions are grouped by the subsystem or pathway that their identifiers have in BiGG, VMH, KEGG or MetaCyc, so a group may be only a fragment of its pathway.

1. Amidase, EC 3.5.1.4
   H2O + Acetamide → Acetate + Ammonium  (cytosol)
   Genes: MPLDJ20_RS13185 or amiE

2. Choline dehydrogenase, EC 1.1.1.1
   Choline + Nicotinamide adenine dinucleotide → Betaine aldehyde + H+ + Nicotinamide adenine dinucleotide - reduced  (cytosol)
   Genes: MPLDJ20_RS28665 or MPLDJ20_RS32110

3. D amino acid oxidase, EC 1.4.3.3
   D-Alanine + H2O + O2 → Hydrogen peroxide + Ammonium + Pyruvate  (cytosol)
   Genes: MPLDJ20_RS21760

4. G glutamyltransferase, EC 2.3.2.2
   L-Alanine + Reduced glutathione → Cys-Gly + 5 L Glutamyl L alanine  (cytosol)
   Genes: MPLDJ20_RS16625

Genes: MPLDJ20_RS13185, amiE, MPLDJ20_RS28665, MPLDJ20_RS32110, MPLDJ20_RS21760, MPLDJ20_RS16625

Subsystem: Other Amino Acid Metabolism